TAS1R2
Organism: Homo sapiens
Evidence: text mining, prediction, high-throughput screens or automatic expansion of pathway diagrams; not curated as such by hand
Identifier: Q8TE23
Protein name: Taste receptor type 1 member 2

Text-mined or predicted regulation:
- Transcription factors without a cited paper, each regulates transcription of TAS1R2: CTCF, EGR1, FOS, STAT1 [PAZAR, DoRothEA confidence D]; E2F1 [RegNetwork, TRED, DoRothEA confidence D]